A KEGG organism pathway
Organism: Fructobacillus americanaquae (Prokaryotes > Bacteria > Bacilli > Fructobacillus)
Projected from a reference pathway through KEGG orthologs, so not all of it need apply to this organism.

[Reaction sequence 1]
(1) Pantothenate => D-4'-Phosphopantothenate. ATP + Pantothenate <=> ADP + D-4'-Phosphopantothenate (R03018, EC 2.7.1.33). Catalysed by type I pantothenate kinase: M3M36_04020.
(2) D-4'-Phosphopantothenate => (R)-4'-Phosphopantothenoyl-L-cysteine. CTP + D-4'-Phosphopantothenate + L-Cysteine <=> CMP + Diphosphate + (R)-4'-Phosphopantothenoyl-L-cysteine (R04231, EC 6.3.2.5). Catalysed by phosphopantothenoylcysteine decarboxylase / phosphopantothenate---cysteine ligase: coaBC (M3M36_00150).
(3) (R)-4'-Phosphopantothenoyl-L-cysteine => Pantetheine 4'-phosphate. (R)-4'-Phosphopantothenoyl-L-cysteine <=> Pantetheine 4'-phosphate + CO2 (R03269, EC 4.1.1.36). Catalysed by phosphopantothenoylcysteine decarboxylase / phosphopantothenate---cysteine ligase: coaBC.
(4) Pantetheine 4'-phosphate <=> Dephospho-CoA. ATP + Pantetheine 4'-phosphate <=> Diphosphate + Dephospho-CoA (R03035, EC 2.7.7.3). Catalysed by pantetheine-phosphate adenylyltransferase: coaD (M3M36_06075).
(5) Dephospho-CoA => CoA. ATP + Dephospho-CoA <=> ADP + CoA (R00130, EC 2.7.1.24). Catalysed by dephospho-CoA kinase: coaE (M3M36_05730).

[Further reactions]
2-Dehydropantoate <=> (R)-Pantoate. (R)-Pantoate + NADP+ <=> 2-Dehydropantoate + NADPH + H+ (R02472, EC 1.1.1.169). Catalysed by 2-dehydropantoate 2-reductase: M3M36_04100.
L-Valine <=> 3-Methyl-2-oxobutanoic acid. L-Valine + 2-Oxoglutarate <=> 3-Methyl-2-oxobutanoic acid + L-Glutamate (R01214, EC 2.6.1.42). Catalysed by branched-chain amino acid aminotransferase: M3M36_06465.
CoA + Apo-[acyl-carrier protein] => Acyl-carrier protein + Adenosine 3',5'-bisphosphate. CoA + Apo-[acyl-carrier protein] <=> Adenosine 3',5'-bisphosphate + Acyl-carrier protein (R01625, EC 2.7.8.7). Catalysed by holo-[acyl-carrier protein] synthase: acpS (M3M36_04835).
Pyruvate => (S)-2-Acetolactate. (S)-2-Acetolactate + CO2 <=> 2 Pyruvate (R00226, EC 2.2.1.6). Catalysed by acetolactate synthase I/II/III large subunit: alsS (M3M36_00880).
Pantetheine => Pantetheine 4'-phosphate. ATP + Pantetheine <=> ADP + Pantetheine 4'-phosphate (R02971, EC 2.7.1.33). Catalysed by type I pantothenate kinase: M3M36_04020.
N-((R)-Pantothenoyl)-L-cysteine => (R)-4'-Phosphopantothenoyl-L-cysteine. ATP + N-((R)-Pantothenoyl)-L-cysteine <=> ADP + (R)-4'-Phosphopantothenoyl-L-cysteine (R04391, EC 2.7.1.33). Catalysed by type I pantothenate kinase: M3M36_04020.

Name of this pathway: Pantothenate and CoA biosynthesis - Fructobacillus americanaquae
KEGG pathway fru00770
Class: Metabolism > Metabolism of cofactors and vitamins

[Modules complete in this genome]
Coenzyme A biosynthesis, pantothenate => CoA (M00120)
